Nitrotoluene degradation - Desulfosarcina alkanivorans
KEGG pathway dalk00633
Organism: Desulfosarcina alkanivorans (Prokaryotes > Bacteria > Thermodesulfobacteriota > Desulfosarcina)
Projected from a reference pathway through KEGG orthologs, so not all of it need apply to this organism.
Only part of this genome's gene assignments is listed here.
Class: Metabolism > Xenobiotics biodegradation and metabolism

Reactions:
- Trinitrotoluene => 4-Hydroxylamino-2,6-dinitrotoluene. Trinitrotoluene + 2 NADPH + 2 H+ <=> 4-Hydroxylamino-2,6-dinitrotoluene + 2 NADP+ + H2O (R08014, EC 1.-.-.-). Catalysed by N-ethylmaleimide reductase: DSCA_34110.
- 2,4-Diamino-6-nitrotoluene <=> 2,4-Diamino-6-hydroxylaminotoluene (R08034, EC 1.2.7.1, 1.2.7.4). Catalysed by pyruvate ferredoxin oxidoreductase alpha subunit: DSCA_29980; pyruvate ferredoxin oxidoreductase gamma subunit: DSCA_30000; anaerobic carbon-monoxide dehydrogenase iron sulfur subunit: DSCA_24840; anaerobic carbon-monoxide dehydrogenase catalytic subunit: cooS_1 (DSCA_26710), cooS_2 (DSCA_27610), cooS_3 (DSCA_28100).
- 2,4-Diamino-6-hydroxylaminotoluene <=> 2,4,6-Triaminotoluene (R08035, EC 1.8.1.22). Catalysed by dissimilatory sulfite reductase alpha subunit: dsvA (DSCA_41760); dissimilatory sulfite reductase beta subunit: dsvB (DSCA_41750).
- Trinitrotoluene => 4-Hydroxylamino-2,6-dinitrotoluene. Trinitrotoluene + 2 NADH + 2 H+ <=> 4-Hydroxylamino-2,6-dinitrotoluene + 2 NAD+ + H2O (R08017, EC 1.-.-.-). Catalysed by N-ethylmaleimide reductase: DSCA_34110.
- Trinitrotoluene => 2-Hydroxylamino-4,6-dinitrotoluene. Trinitrotoluene + 2 NADH + 2 H+ <=> 2-Hydroxylamino-4,6-dinitrotoluene + 2 NAD+ + H2O (R08042, EC 1.-.-.-). Catalysed by N-ethylmaleimide reductase: DSCA_34110.
